One subsystem of Gut microbiome atlas model msp_0111, a genome-scale metabolic model of Faecalimonas umbilicata (metagenomic species pangenome msp_0111): 5 reactions.
The model file names no subsystems; reactions are grouped by the subsystem or pathway that their identifiers have in BiGG, VMH, KEGG or MetaCyc, so a group may be only a fragment of its pathway.

1. Tetrahydrofolate:L-glutamate gamma-ligase (ADP-forming), EC 6.3.2.17
   ATP + L-Glutamate + Tetrahydrofolate => ADP + Phosphate + H+ + THF-L-glutamate  (cytosol)

2. 2-Amino-4-hydroxy-6-hydroxymethyl-7,8-dihydropteridine:4-, EC 2.5.1.15
   ABEE + 6-hydroxymethyl dihydropterin => H2O + Dihydropteroate  (cytosol)

3. 7,8-dihydropteroate:L-glutamate ligase (ADP-forming), EC 6.3.2.12, 6.3.2.17
   ATP + L-Glutamate + Dihydropteroate => ADP + Phosphate + H+ + Dihydrofolate  (cytosol)

4. 2-Amino-4-hydroxy-6-hydroxymethyl-7,8-dihydropteridine-, EC 2.5.1.15
   ABEE + 2-Amino-4-hydroxy-6-hydroxymethyl-7-8-dihydropteridinediphosphate => PPi + Dihydropteroate  (cytosol)

5. 2-Amino-4-hydroxy-6-(erythro-1,2,3-trihydroxypropyl), EC 3.1.3.1
   3 H2O + 7,8-Dihydroneopterin 3'-triphosphate => 3 Phosphate + 3 H+ + Dihydroneopterin  (cytosol)

Subsystem: Folate biosynthesis